Carbohydrate-active enzymes of one genome, by CAZy family (locus or protein name [GenBank protein]).
Glycoside Hydrolases (GH) in 26 proteins; GlycosylTransferases (GT) in 28 proteins; Carbohydrate Esterases (CE) in 2 proteins; Carbohydrate-Binding Modules (CBM) in 4 proteins

GH2
  PD1828 [AAO29661.1]
GH3
  PD1640 (BglX) [AAO29480.1]
  PD1383 (ExoII) [AAO29230.1]
  PD1829 (XylA) [AAO29662.1]
GH5
  PD2061 (Egl) [AAO29885.1]
GH5+CBM2
  endo-β-1,4-glucanase (EngXCA;PD1851) [AAO29683.1]
GH5+CBM63
  PD1856 (EngXCA) [AAO29688.1]
GH6+CBM2
  PD0529 (GuxA) [AAO28402.1]
GH18
  chitinase A (ChiA; PD_1826;PD1826) [AAO29659.1]
GH20
  NahA [AAO29660.1]
GH23
  YjbJ [AAO29612.1]
  Slt [AAO28475.1]
GH24
  LycV [AAO29171.1]
  LycV [AAO28857.1]
  PD1113 [AAO28968.1]
GH25
  PD1408 (probable fragment) [AAO29255.1]
GH28
  PD1485 (PglA) [AAO29329.1]
GH29
  α-L-fucosidase (FucA1; F03; PD_2066; PD2066) [AAO29890.1]
  PD0080 [AAO27980.1]
GH35
  PD1833 (BGA) [AAO29665.1]
GH92
  PD1832 [AAO29664.1]
GH103
  PD_1235 (MltB) [AAO29085.1]
GH144
  PD_1467 [AAO29311.1]
GH186
  PD_2042 (MdoG) [AAO29866.1]
GHnc
  TrbN [AAO29197.1]
  PD_1236 (RlpA) [AAO29086.1]
GT2
  SpsQ [AAO29001.1]
  Dpm1 [AAO29162.1]
  PD0815 [AAO28683.1]
  PD1144 [AAO28999.1]
  MdoH [AAO29011.1]
  Dmt [AAO29384.1]
  PD0144 [AAO28038.1]
GT4
  PD1795 [AAO29629.1]
  RfbU [AAO29635.1]
  PD0076 [AAO27976.1]
  MurG [AAO28559.1]
  PD1391 (GumH) [AAO29238.1]
GT4+GT4
  MtfA [AAO29388.1]
  MtfA [AAO29627.1]
GT9
  OpsX [AAO29064.1]
GT19
  LpxB [AAO28206.1]
GT26
  PD1387 (GumM) [AAO29234.1]
GT28
  MurG [AAO29698.1]
GT30
  KdtA [AAO27979.1]
GT51
  PbpC [AAO29130.1]
  PonB [AAO29630.1]
  MtgA [AAO28938.1]
  MrcA [AAO29534.1]
GT70
  PD1388 (Gumk) [AAO29235.1]
GT119
  PD_1867 (FtsW) [AAO29699.1]
  PD_0561 (MrdB) [AAO28434.1]
GT121
  PD_0814 [AAO28682.1]
  PD_0077 [AAO27977.1]
CE9
  NagA [AAO28555.1]
CE11
  LpxC [AAO29692.1]
CBM32
  PD_1463 [AAO29307.1]

Name of this entry: Xylella fastidiosa Temecula1.